Lipoprotein biosynthesis (diacylglyceryl transfer) in Hymenobacter psychrotolerans DSM 18569

Class: Protein modification. Proteins placed by automatic annotation (unreviewed entries).

Member: phosphatidylglycerol--prolipoprotein diacylglyceryl transferase (EC 2.5.1.145). Genes: lgt (SAMN02746009_03213, A0A1M7CRM8)
  L-cysteinyl-[prolipoprotein] + a 1,2-diacyl-sn-glycero-3-phospho-(1'-sn-glycerol) = an S-1,2-diacyl-sn-glyceryl-L-cysteinyl-[prolipoprotein] + sn-glycerol 1-phosphate + H(+) [RHEA:56712]
